A KEGG organism pathway
Organism: Polynucleobacter necessarius (Prokaryotes > Bacteria > Betaproteobacteria > Polynucleobacter)
The steps and any description are KEGG's general ones. This genome's genes are matched to them by orthology.
Only part of this genome's gene assignments is listed here.

Reaction sequence 1:
1. Phosphatidate => CDP-diacylglycerol. CTP + Phosphatidate <=> Diphosphate + CDP-diacylglycerol (R01799, EC 2.7.7.41). Catalysed by phosphatidate cytidylyltransferase: Pnec_0512.
2. CDP-diacylglycerol => Phosphatidylserine. CDP-diacylglycerol + L-Serine <=> CMP + Phosphatidylserine (R01800, EC 2.7.8.8). Catalysed by CDP-diacylglycerol---serine O-phosphatidyltransferase: Pnec_0814.
3. Phosphatidylserine => Phosphatidylethanolamine. Phosphatidylserine <=> Phosphatidylethanolamine + CO2 (R02055, EC 4.1.1.65). Catalysed by phosphatidylserine decarboxylase: Pnec_0813.

Further reactions:
sn-Glycerol 3-phosphate <=> Glycerone phosphate. sn-Glycerol 3-phosphate + NAD+ <=> Glycerone phosphate + NADH + H+ (R00842, EC 1.1.1.94). Catalysed by glycerol-3-phosphate dehydrogenase (NAD(P)+): Pnec_1649.
1-Acyl-sn-glycerol 3-phosphate => Phosphatidate. Phosphatidate + CoA <=> 1-Acyl-sn-glycerol 3-phosphate + Acyl-CoA (R02241, EC 2.3.1.51). Catalysed by 1-acyl-sn-glycerol-3-phosphate acyltransferase: Pnec_0957, Pnec_1570.
sn-Glycerol 3-phosphate <=> Glycerone phosphate. sn-Glycerol 3-phosphate + NADP+ <=> Glycerone phosphate + NADPH + H+ (R00844, EC 1.1.1.94). Catalysed by glycerol-3-phosphate dehydrogenase (NAD(P)+): Pnec_1649.
sn-Glycerol 3-phosphate => 1-Acyl-sn-glycerol 3-phosphate. Acyl phosphate + sn-Glycerol 3-phosphate <=> 1-Acyl-sn-glycerol 3-phosphate + Orthophosphate (R12241, EC 2.3.1.275). Catalysed by acyl phosphate:glycerol-3-phosphate acyltransferase: Pnec_0320.
CDP-diacylglycerol => Phosphatidylglycerophosphate. CDP-diacylglycerol + sn-Glycerol 3-phosphate <=> CMP + Phosphatidylglycerophosphate (R01801, EC 2.7.8.5). Catalysed by CDP-diacylglycerol---glycerol-3-phosphate 3-phosphatidyltransferase: Pnec_0424.
Phosphatidylglycerophosphate => Phosphatidylglycerol. Phosphatidylglycerophosphate + H2O <=> Phosphatidylglycerol + Orthophosphate (R02029, EC 3.1.3.27). Catalysed by phosphatidylglycerophosphatase A: Pnec_0244.
Phosphatidylglycerol => Cardiolipin. 2 Phosphatidylglycerol <=> Cardiolipin + Glycerol (R07390, EC 2.7.8.-). Catalysed by cardiolipin synthase A/B: Pnec_0571.

This pathway is Glycerophospholipid metabolism - Polynucleobacter necessarius.
KEGG pathway pne00564
Class: Metabolism > Lipid metabolism

Modules complete in this genome:
Phosphatidylethanolamine (PE) biosynthesis, PA => PS => PE (M00093)
